Organism: Simkaniaceae bacterium, genome GCA_018399055.1 (Chlamydiota); 8 of 16 orthologous groups of one pathway present.

- RsmA, 16S rRNA A1518 and A1519 N6-dimethyltransferase RsmA/KsgA/DIM1 (COG0030; EC 2.1.1.182): KFB95_09750 (QVL55570.1, 280 aa)
- RsmB, 16S rRNA C967 or C1407 C5-methylase, RsmB/RsmF family (COG0144; EC 2.1.1.176): KFB95_09740 (QVL55568.1, 374 aa)
- RsmD, 16S rRNA G966 N2-methylase RsmD (COG0742; EC 2.1.1.171): KFB95_00860 (QVL55788.1, 183 aa)
- RsmE, 16S rRNA U1498 N3-methylase RsmE (COG1385; EC 2.1.1.193): KFB95_04500 (QVL56461.1, 223 aa)
- RsmI, 16S rRNA C1402 (ribose-2'-O) methylase RsmI (COG0313; EC 2.1.1.198): KFB95_06260 (QVL54920.1, 229 aa), KFB95_07990 (QVL55243.1, 274 aa)
- RsuA, 16S rRNA U516 or 23S rRNA U2605 pseudouridylate synthase RsuA (COG1187; EC 5.4.99.19): KFB95_02015 (QVL56006.1, 233 aa)
- YbeY, 16S rRNA maturation RNase YbeY (COG0319): KFB95_04670 (QVL56492.1, 151 aa)
- Tsr3, rRNA processing protein Tsr3, pseudoU aminocarboxypropyltransferase (COG2042; EC 2.5.1.-): KFB95_08485 (QVL55334.1, 160 aa)
Not found in this genome: RsmC (COG2813), RsmG (COG0357), RmsH (COG0275), RimM (COG0806), IMP4 (COG2136), Nop10 (COG2260), GAR1 (COG3277), RlmE (COG0293)

Pathway or system: 16S rRNA modification.
